Oxidative phosphorylation in Acidiphilium cryptum JF-5

Class: Energy metabolism. Proteins placed by automatic annotation (unreviewed entries).

Member: cytochrome-c oxidase (EC 7.1.1.9). Genes: Acry_2166 (A5G0I3)
  4 Fe(II)-[cytochrome c] + O2 + 8 H(+)(in) = 4 Fe(III)-[cytochrome c] + 2 H2O + 4 H(+)(out) [RHEA:11436]
